One subsystem of EMBL GEMs Bacillus sporothermodurans B4102, a genome-scale metabolic model of Bacillus sporothermodurans B4102: 93 reactions and 35 genes.
The model file names no subsystems; reactions are grouped by the subsystem or pathway that their identifiers have in BiGG, VMH, KEGG or MetaCyc, so a group may be only a fragment of its pathway.

- Acetoacetyl-ACP + H+ + NADPH ⇌ (3R)-3-Hydroxyacyl-[acyl-carrier protein] + NADP+ in the cytosol. 3-oxoacyl-[acyl-carrier-protein] reductase (n-C4:0) (EC 1.1.1.100), encoded by WP_066226381.1 or WP_066229181.1 or WP_066229448.1 or WP_066233243.1.
- (3R)-3-Hydroxyacyl-[acyl-carrier protein] → But-2-enoyl-[acyl-carrier protein] + H2O in the cytosol. 3-hydroxyacyl-[acyl-carrier-protein] dehydratase (n-C4:0) (EC 4.2.1.58), no gene assigned.
- But-2-enoyl-[acyl-carrier protein] + H+ + NADH → Butyryl-ACP (n-C4:0ACP) + NAD+ in the cytosol. Enoyl-[acyl-carrier-protein] reductase (NADH) (n-C4:0) (EC 2.3.1.-), encoded by WP_066232147.1.
- Butyryl-ACP (n-C4:0ACP) + H+ + Malonyl-[acyl-carrier protein] → 3-Oxohexanoyl-[acyl-carrier protein] + Acyl carrier protein + CO2 in the cytosol. 3-oxoacyl-[acyl-carrier-protein] synthase (n-C6:0) (EC 2.3.1.86), encoded by WP_066233395.1.
- 3-Oxohexanoyl-[acyl-carrier protein] + H+ + NADPH ⇌ (R)-3-Hydroxyhexanoyl-[acyl-carrier protein] + NADP+ in the cytosol. 3-oxoacyl-[acyl-carrier-protein] reductase (n-C6:0) (EC 2.3.1.86), encoded by WP_066226381.1 or WP_066229181.1 or WP_066229448.1 or WP_066233243.1.
- (R)-3-Hydroxyhexanoyl-[acyl-carrier protein] → H2O + Trans-Hex-2-enoyl-[acyl-carrier protein] in the cytosol. 3-hydroxyacyl-[acyl-carrier-protein] dehydratase (n-C6:0) (EC 4.2.1.59), no gene assigned.
- H+ + NADH + Trans-Hex-2-enoyl-[acyl-carrier protein] → Hexanoyl-ACP (n-C6:0ACP) + NAD+ in the cytosol. Enoyl-[acyl-carrier-protein] reductase (NADH) (n-C6:0) (EC 2.3.1.-), encoded by WP_066232147.1.
- H+ + Hexanoyl-ACP (n-C6:0ACP) + Malonyl-[acyl-carrier protein] → 3-Oxooctanoyl-[acyl-carrier protein] + Acyl carrier protein + CO2 in the cytosol. 3-oxoacyl-[acyl-carrier-protein] synthase (n-C8:0) (EC 2.3.1.86), encoded by WP_066233395.1.
- 3-Oxooctanoyl-[acyl-carrier protein] + H+ + NADPH ⇌ (R)-3-Hydroxyoctanoyl-[acyl-carrier protein] + NADP+ in the cytosol. 3-oxoacyl-[acyl-carrier-protein] reductase (n-C8:0) (EC 2.3.1.86), encoded by WP_066226381.1 or WP_066229181.1 or WP_066229448.1 or WP_066233243.1.
- (R)-3-Hydroxyoctanoyl-[acyl-carrier protein] → H2O + Trans-Oct-2-enoyl-[acyl-carrier protein] in the cytosol. 3-hydroxyacyl-[acyl-carrier-protein] dehydratase (n-C8:0) (EC 4.2.1.59), no gene assigned.
- H+ + NADH + Trans-Oct-2-enoyl-[acyl-carrier protein] → NAD+ + Octanoyl-ACP (n-C8:0ACP) in the cytosol. Enoyl-[acyl-carrier-protein] reductase (NADH) (n-C8:0) (EC 2.3.1.-), encoded by WP_066232147.1.
- H+ + Malonyl-[acyl-carrier protein] + Octanoyl-ACP (n-C8:0ACP) → 3-Oxodecanoyl-[acyl-carrier protein] + Acyl carrier protein + CO2 in the cytosol. 3-oxoacyl-[acyl-carrier-protein] synthase (n-C10:0) (EC 2.3.1.86), encoded by WP_066233395.1.
- 3-Oxodecanoyl-[acyl-carrier protein] + H+ + NADPH ⇌ (R)-3-Hydroxydecanoyl-[acyl-carrier protein] + NADP+ in the cytosol. 3-oxoacyl-[acyl-carrier-protein] reductase (n-C10:0) (EC 2.3.1.86), encoded by WP_066226381.1 or WP_066229181.1 or WP_066229448.1 or WP_066233243.1.
- (R)-3-Hydroxydecanoyl-[acyl-carrier protein] → H2O + Trans-Dec-2-enoyl-[acyl-carrier protein] in the cytosol. 3-hydroxyacyl-[acyl-carrier-protein] dehydratase (n-C10:0) (EC 4.2.1.59), no gene assigned.
- H+ + NADH + Trans-Dec-2-enoyl-[acyl-carrier protein] → Decanoyl-ACP (n-C10:0ACP) + NAD+ in the cytosol. Enoyl-[acyl-carrier-protein] reductase (NADH) (n-C10:0) (EC 2.3.1.-), encoded by WP_066232147.1.
- Decanoyl-ACP (n-C10:0ACP) + H+ + Malonyl-[acyl-carrier protein] → 3-Oxododecanoyl-[acyl-carrier protein] + Acyl carrier protein + CO2 in the cytosol. 3-oxoacyl-[acyl-carrier-protein] synthase (n-C12:0) (EC 2.3.1.86), encoded by WP_066233395.1.
- 3-Oxododecanoyl-[acyl-carrier protein] + H+ + NADPH ⇌ (R)-3-Hydroxydodecanoyl-[acyl-carrier protein] + NADP+ in the cytosol. 3-oxoacyl-[acyl-carrier-protein] reductase (n-C12:0) (EC 2.3.1.86), encoded by WP_066226381.1 or WP_066229181.1 or WP_066229448.1 or WP_066233243.1.
- (R)-3-Hydroxydodecanoyl-[acyl-carrier protein] → H2O + Trans-Dodec-2-enoyl-[acyl-carrier protein] in the cytosol. 3-hydroxyacyl-[acyl-carrier-protein] dehydratase (n-C12:0) (EC 4.2.1.59), no gene assigned.
- H+ + NADH + Trans-Dodec-2-enoyl-[acyl-carrier protein] → Dodecanoyl-ACP (n-C12:0ACP) + NAD+ in the cytosol. Enoyl-[acyl-carrier-protein] reductase (NADH) (n-C12:0) (EC 2.3.1.-), encoded by WP_066232147.1.
- Dodecanoyl-ACP (n-C12:0ACP) + H+ + Malonyl-[acyl-carrier protein] → 3-Oxotetradecanoyl-[acyl-carrier protein] + Acyl carrier protein + CO2 in the cytosol. 3-oxoacyl-[acyl-carrier-protein] synthase (n-C14:0) (EC 2.3.1.86), encoded by WP_066233395.1.
- 3-Oxotetradecanoyl-[acyl-carrier protein] + H+ + NADPH ⇌ (R)-3-Hydroxytetradecanoyl-[acyl-carrier protein] + NADP+ in the cytosol. 3-oxoacyl-[acyl-carrier-protein] reductase (n-C14:0) (EC 2.3.1.86), encoded by WP_066226381.1 or WP_066229181.1 or WP_066229448.1 or WP_066233243.1.
- (R)-3-Hydroxytetradecanoyl-[acyl-carrier protein] → H2O + Trans-Tetradec-2-enoyl-[acyl-carrier protein] in the cytosol. 3-hydroxyacyl-[acyl-carrier-protein] dehydratase (n-C14:0) (EC 4.2.1.59), no gene assigned.
- H+ + NADH + Trans-Tetradec-2-enoyl-[acyl-carrier protein] → Myristoyl-ACP (n-C14:0ACP) + NAD+ in the cytosol. Enoyl-[acyl-carrier-protein] reductase (NADH) (n-C14:0) (EC 2.3.1.-), encoded by WP_066232147.1.
- H+ + Malonyl-[acyl-carrier protein] + Myristoyl-ACP (n-C14:0ACP) → 3-Oxohexadecanoyl-[acyl-carrier protein] + Acyl carrier protein + CO2 in the cytosol. 3-oxoacyl-[acyl-carrier-protein] synthase (n-C16:0) (EC 2.3.1.86), encoded by WP_066233395.1.
- 3-Oxohexadecanoyl-[acyl-carrier protein] + H+ + NADPH ⇌ R-3-hydroxypalmitoyl-[acyl-carrier protein] + NADP+ in the cytosol. 3-oxoacyl-[acyl-carrier-protein] reductase (n-C16:0) (EC 2.3.1.86), encoded by WP_066226381.1 or WP_066229181.1 or WP_066229448.1 or WP_066233243.1.
- R-3-hydroxypalmitoyl-[acyl-carrier protein] → H2O + Trans-Hexadec-2-enoyl-[acyl-carrier protein] in the cytosol. 3-hydroxyacyl-[acyl-carrier-protein] dehydratase (n-C16:0) (EC 4.2.1.59), no gene assigned.
- H+ + NADH + Trans-Hexadec-2-enoyl-[acyl-carrier protein] → NAD+ + Palmitoyl-ACP (n-C16:0ACP) in the cytosol. Enoyl-[acyl-carrier-protein] reductase (NADH) (n-C16:0) (EC 1.3.1.9), encoded by WP_066232147.1.
- H+ + Malonyl-[acyl-carrier protein] + Palmitoyl-ACP (n-C16:0ACP) → 3-Oxooctadecanoyl-[acyl-carrier protein] + Acyl carrier protein + CO2 in the cytosol. 3-oxoacyl-[acyl-carrier-protein] synthase (n-C18:0) (EC 2.3.1.41), encoded by WP_066233395.1.
- 3-Oxooctadecanoyl-[acyl-carrier protein] + H+ + NADPH ⇌ (R)-3-Hydroxyoctadecanoyl-[acyl-carrier protein] + NADP+ in the cytosol. 3-oxoacyl-[acyl-carrier-protein] reductase (n-C18:0) (EC 1.1.1.100), encoded by WP_066226381.1 or WP_066229181.1 or WP_066229448.1 or WP_066233243.1.
- (R)-3-Hydroxyoctadecanoyl-[acyl-carrier protein] → H2O + Trans-octadec-2-enoyl-[acyl-carrier protein] in the cytosol. 3-hydroxyacyl-[acyl-carrier-protein] dehydratase (n-C18:0) (EC 4.2.1.61), no gene assigned.
- H+ + NADH + Trans-octadec-2-enoyl-[acyl-carrier protein] → NAD+ + Octadecanoyl-ACP (n-C18:0ACP) in the cytosol. Enoyl-[acyl-carrier-protein] reductase (NADH) (n-C18:0) (EC 1.3.1.9), encoded by WP_066232147.1.
- Trans-Dec-2-enoyl-[acyl-carrier protein] ⇌ Cis-dec-3-enoyl-[acyl-carrier protein] (n-C10:1) in the cytosol. Trans-2-decenoyl-ACP isomerase, no gene assigned.
- Cis-dec-3-enoyl-[acyl-carrier protein] (n-C10:1) + H+ + Malonyl-[acyl-carrier protein] → 3-oxo-cis-dodec-5-enoyl-[acyl-carrier protein] + Acyl carrier protein + CO2 in the cytosol. 3-oxoacyl-[acyl-carrier-protein] synthase (n-C12:1) (EC 2.3.1.41), encoded by WP_066233395.1.
- 3-oxo-cis-dodec-5-enoyl-[acyl-carrier protein] + H+ + NADPH → (R)-3-hydroxy-cis-dodec-5-enoyl-[acyl-carrier protein] + NADP+ in the cytosol. 3-oxoacyl-[acyl-carrier-protein] reductase (n-C12:1) (EC 1.1.1.100), encoded by WP_066226381.1 or WP_066229181.1 or WP_066229448.1 or WP_066233243.1.
- (R)-3-hydroxy-cis-dodec-5-enoyl-[acyl-carrier protein] → H2O + Trans-3-cis-5-dodecenoyl-[acyl-carrier protein] in the cytosol. 3-hydroxyacyl-[acyl-carrier-protein] dehydratase (n-C12:1) (EC 4.2.1.61), no gene assigned.
- H+ + NADH + Trans-3-cis-5-dodecenoyl-[acyl-carrier protein] → Cis-dodec-5-enoyl-[acyl-carrier protein] (n-C12:1) + NAD+ in the cytosol. Enoyl-[acyl-carrier-protein] reductase (NADH) (n-C12:1) (EC 1.3.1.9), encoded by WP_066232147.1.
- Cis-dodec-5-enoyl-[acyl-carrier protein] (n-C12:1) + H+ + Malonyl-[acyl-carrier protein] → 3-oxo-cis-myristol-7-eoyl-[acyl-carrier protein] + Acyl carrier protein + CO2 in the cytosol. 3-oxoacyl-[acyl-carrier-protein] synthase (n-C14:1) (EC 2.3.1.41), encoded by WP_066233395.1.
- 3-oxo-cis-myristol-7-eoyl-[acyl-carrier protein] + H+ + NADPH → (R)-3-hydroxy-cis-myristol-7-eoyl-[acyl-carrier protein] + NADP+ in the cytosol. 3-oxoacyl-[acyl-carrier-protein] reductase (n-C14:1) (EC 1.1.1.100), encoded by WP_066226381.1 or WP_066229181.1 or WP_066229448.1 or WP_066233243.1.
- (R)-3-hydroxy-cis-myristol-7-eoyl-[acyl-carrier protein] → H2O + Trans-3-cis-7-myristoleoyl-[acyl-carrier protein] in the cytosol. 3-hydroxyacyl-[acyl-carrier-protein] dehydratase (n-C14:1) (EC 4.2.1.61), no gene assigned.
- H+ + NADH + Trans-3-cis-7-myristoleoyl-[acyl-carrier protein] → NAD+ + Cis-tetradec-7-enoyl-[acyl-carrier protein] (n-C14:1) in the cytosol. Enoyl-[acyl-carrier-protein] reductase (NADH) (n-C14:1) (EC 1.3.1.9), encoded by WP_066232147.1.
- H+ + Malonyl-[acyl-carrier protein] + Cis-tetradec-7-enoyl-[acyl-carrier protein] (n-C14:1) → 3-oxo-cis-palm-9-eoyl-[acyl-carrier protein] + Acyl carrier protein + CO2 in the cytosol. 3-oxoacyl-[acyl-carrier-protein] synthase (n-C16:1) (EC 2.3.1.41), encoded by WP_066233395.1.
- 3-oxo-cis-palm-9-eoyl-[acyl-carrier protein] + H+ + NADPH → (R)-3-hydroxy-cis-palm-9-eoyl-[acyl-carrier protein] + NADP+ in the cytosol. 3-oxoacyl-[acyl-carrier-protein] reductase (n-C16:1) (EC 1.1.1.100), encoded by WP_066226381.1 or WP_066229181.1 or WP_066229448.1 or WP_066233243.1.
- (R)-3-hydroxy-cis-palm-9-eoyl-[acyl-carrier protein] → H2O + Trans-3-cis-9-palmitoleoyl-[acyl-carrier protein] in the cytosol. 3-hydroxyacyl-[acyl-carrier-protein] dehydratase (n-C16:1) (EC 4.2.1.61), no gene assigned.
- H+ + NADH + Trans-3-cis-9-palmitoleoyl-[acyl-carrier protein] → Cis-hexadec-9-enoyl-[acyl-carrier protein] (n-C16:1) + NAD+ in the cytosol. Enoyl-[acyl-carrier-protein] reductase (NADH) (n-C16:1) (EC 1.3.1.9), encoded by WP_066232147.1.
- H+ + Cis-hexadec-9-enoyl-[acyl-carrier protein] (n-C16:1) + Malonyl-[acyl-carrier protein] → 3-oxo-cis-vacc-11-enoyl-[acyl-carrier protein] + Acyl carrier protein + CO2 in the cytosol. 3-oxoacyl-[acyl-carrier-protein] synthase (n-C18:1) (EC 2.3.1.179), encoded by WP_066233395.1.
- 3-oxo-cis-vacc-11-enoyl-[acyl-carrier protein] + H+ + NADPH → (R)-3-hydroxy-cis-vacc-11-enoyl-[acyl-carrier protein] + NADP+ in the cytosol. 3-oxoacyl-[acyl-carrier-protein] reductase (n-C18:1) (EC 1.1.1.100), encoded by WP_066226381.1 or WP_066229181.1 or WP_066229448.1 or WP_066233243.1.
- (R)-3-hydroxy-cis-vacc-11-enoyl-[acyl-carrier protein] → H2O + Trans-3-cis-11-vacceoyl-[acyl-carrier protein] in the cytosol. 3-hydroxyacyl-[acyl-carrier-protein] dehydratase (n-C18:1) (EC 4.2.1.61), no gene assigned.
- H+ + NADH + Trans-3-cis-11-vacceoyl-[acyl-carrier protein] → NAD+ + Cis-octadec-11-enoyl-[acyl-carrier protein] (n-C18:1) in the cytosol. Enoyl-[acyl-carrier-protein] reductase (NADH) (n-C18:1) (EC 1.3.1.9), encoded by WP_066232147.1.
- 2 D-Alanine + ATP ⇌ ADP + D-Alanyl-D-alanine + H+ + Phosphate in the cytosol. D-alanine-D-alanine ligase (reversible) (EC 6.3.2.4), encoded by WP_066236169.1.
- D-Alanyl-D-alanine + ATP + UDP-N-acetylmuramoyl-L-alanyl-D-gamma-glutamyl-meso-2,6-diaminopimelate → ADP + H+ + Phosphate + UDP-N-acetylmuramoyl-L-alanyl-D-glutamyl-meso-2,6-diaminopimeloyl-D-alanyl-D-alanine in the cytosol. UDP-N-acetylmuramoyl-L-alanyl-D-glutamyl-meso-2,6-diaminopimeloyl-D-alanyl-D-alanine synthetase (EC 6.3.2.10), encoded by WP_066236171.1.
- Undecaprenyl phosphate + UDP-N-acetylmuramoyl-L-alanyl-D-glutamyl-meso-2,6-diaminopimeloyl-D-alanyl-D-alanine → Undecaprenyl-diphospho-N-acetylmuramoyl-L-alanyl-D-glutamyl-meso-2,6-diaminopimeloyl-D-alanyl-D-alanine + UMP in the cytosol. Phospho-N-acetylmuramoyl-pentapeptide-transferase (meso-2,6-diaminopimelate) (EC 2.7.8.13), encoded by WP_066230064.1.
- UDP-N-acetyl-D-glucosamine + Undecaprenyl-diphospho-N-acetylmuramoyl-L-alanyl-D-glutamyl-meso-2,6-diaminopimeloyl-D-alanyl-D-alanine → H+ + Undecaprenyl-diphospho-N-acetylmuramoyl-(N-acetylglucosamine)-L-ala-D-glu-meso-2,6-diaminopimeloyl-D-ala-D-ala + UDP in the cytosol. UDP-N-acetylglucosamine-N-acetylmuramyl-(pentapeptide)pyrophosphoryl-undecaprenol N-acetylglucosamine transferase (EC 2.4.1.227), encoded by B5V89_RS07115 [WP_066231399_1].
- Undecaprenyl-diphospho-N-acetylmuramoyl-(N-acetylglucosamine)-L-ala-D-glu-meso-2,6-diaminopimeloyl-D-ala-D-ala [cytosol] ⇌ Undecaprenyl-diphospho-N-acetylmuramoyl-(N-acetylglucosamine)-L-ala-D-glu-meso-2,6-diaminopimeloyl-D-ala-D-ala [extracellular space]. PBP substrate translocator, encoded by B5V89_RS04860 [WP_066230074_1].
- Two linked disacharide pentapeptide murein units (uncrosslinked, middle of chain) + Undecaprenyl-diphospho-N-acetylmuramoyl-(N-acetylglucosamine)-L-ala-D-glu-meso-2,6-diaminopimeloyl-D-ala-D-ala → H+ + Three linked disacharide pentapeptide murein units (uncrosslinked, middle of chain) + Undecaprenyl diphosphate in the extracellular space. Murein polymerizing transglycosylase 2 (three linked units), encoded by WP_066228550.1.
- Three linked disacharide pentapeptide murein units (uncrosslinked, middle of chain) → 2 D-Alanine + Three disacharide linked murein units (pentapeptide crosslinked tetrapeptide (A2pm->D-ala) tetrapeptide corsslinked tetrapeptide (A2pm->D-ala)) (middle of chain) in the extracellular space. Murein crosslinking transpeptidase 1A:(A2pm->D-ala) (periplasm), encoded by WP_066228550.1.
- H2O + Three disacharide linked murein units (pentapeptide crosslinked tetrapeptide (A2pm->D-ala) tetrapeptide corsslinked tetrapeptide (A2pm->D-ala)) (middle of chain) → D-Alanine + Three disacharide linked murein units (tetrapeptide crosslinked tetrapeptide (A2pm->D-ala) & tetrapeptide corsslinked tetrapeptide (A2pm->D-ala)) (middle of chain) in the extracellular space. Murein D,D-carboxypeptidase (murein5px4px4p) (periplasm) (EC 3.4.16.4), encoded by WP_066228821.1.
- H2O + Undecaprenyl diphosphate → H+ + Phosphate + Undecaprenyl phosphate in the extracellular space. Undecaprenyl-diphosphatase (periplasm), encoded by B5V89_RS08540 [WP_066229824_1].
- 2 Undecaprenyl-diphospho-N-acetylmuramoyl-(N-acetylglucosamine)-L-ala-D-glu-meso-2,6-diaminopimeloyl-D-ala-D-ala → 2 H+ + Two linked disacharide pentapeptide murein units (uncrosslinked, middle of chain) + 2 Undecaprenyl diphosphate in the extracellular space. Murein polymerizing transglycosylase, encoded by WP_066228550.1.
- Two linked disacharide pentapeptide murein units (uncrosslinked, middle of chain) → D-Alanine + Two disacharide linked murein units, pentapeptide crosslinked tetrapeptide (A2pm->D-ala) (middle of chain) in the extracellular space. Murein crosslinking transpeptidase 1A:(A2pm->D-ala) (periplasm), encoded by WP_066228550.1.
- H2O + Two disacharide linked murein units, pentapeptide crosslinked tetrapeptide (A2pm->D-ala) (middle of chain) → D-Alanine + Two disacharide linked murein units, tetrapeptide corsslinked tetrapeptide (A2pm->D-ala) (middle of chain) in the extracellular space. Murein D,D-carboxypeptidase (murein5px4p) (periplasm) (EC 3.4.16.4), encoded by WP_066228821.1.
- Two linked disacharide pentapeptide murein units (uncrosslinked, middle of chain) → D-Alanyl-D-alanine + Two disacharide linked murein units, pentapeptide corsslinked tripeptide (A2pm->A2pm) (middle of chain) in the extracellular space. Murein crosslinking transpeptidase 1B:(A2pm->A2pm) (periplasm), encoded by WP_066228550.1.
- H2O + Two linked disacharide pentapeptide murein units (uncrosslinked, middle of chain) → D-Alanine + Two linked disacharide pentapeptide and tetrapeptide murein units (uncrosslinked, middle of chain) in the extracellular space. Murein D,D-carboxypeptidase (murein5p5p) (periplasm) (EC 3.4.16.4), encoded by WP_066228821.1.
- H2O + Two linked disacharide pentapeptide and tetrapeptide murein units (uncrosslinked, middle of chain) → D-Alanine + Two linked disacharide tetrapeptide murein units (uncrosslinked, middle of chain) in the extracellular space. Murein D,D-carboxypeptidase (murein5p4p) (periplasm) (EC 3.4.16.4), encoded by WP_066228821.1.
- ATP [cytosol] + CoA [cytosol] + Decanoate (n-C10:0) [periplasm] + H+ [periplasm] → AMP [cytosol] + Decanoyl-CoA (n-C10:0CoA) [cytosol] + H+ [cytosol] + Diphosphate [cytosol]. Fatty-acid-CoA ligase (decanoate transport via vectoral Co-A coupling), encoded by WP_066227560.1 or WP_066227562.1 or WP_066229758.1.
- ATP [cytosol] + CoA [cytosol] + Dodecanoate (n-C12:0) [periplasm] + H+ [periplasm] → AMP [cytosol] + Dodecanoyl-CoA (n-C12:0CoA) [cytosol] + H+ [cytosol] + Diphosphate [cytosol]. Fatty-acid-CoA ligase (dodecanoate transport via vectoral Co-A coupling), encoded by WP_066227560.1 or WP_066227562.1 or WP_066229758.1.
- ATP [cytosol] + CoA [cytosol] + H+ [periplasm] + Tetradecanoate (n-C14:0) [periplasm] → AMP [cytosol] + H+ [cytosol] + Diphosphate [cytosol] + Tetradecanoyl-CoA (n-C14:0CoA) [cytosol]. Fatty-acid-CoA ligase (tetradecanoate transport via vectoral Co-A coupling), encoded by WP_066227560.1 or WP_066227562.1 or WP_066229758.1.
- H2O + Tetradecanoyl-CoA (n-C14:0CoA) → CoA + H+ + Tetradecanoate (n-C14:0) in the cytosol. Fatty-acid-CoA thioesterase (tetradecanoate) (EC 3.1.2.2), encoded by B5V89_RS14505 [WP_066226497_1].
- ATP [cytosol] + CoA [cytosol] + H+ [periplasm] + Tetradecenoate (n-C14:1) [periplasm] → AMP [cytosol] + H+ [cytosol] + Diphosphate [cytosol] + Tetradecenoyl-CoA (n-C14:1CoA) [cytosol]. Fatty-acid-CoA ligase (tetradecenoate transport via vectoral Co-A coupling), encoded by WP_066227560.1 or WP_066227562.1 or WP_066229758.1.
- ATP [cytosol] + CoA [cytosol] + H+ [periplasm] + Hexadecanoate (n-C16:0) [periplasm] → AMP [cytosol] + H+ [cytosol] + Palmitoyl-CoA (n-C16:0CoA) [cytosol] + Diphosphate [cytosol]. Fatty-acid-CoA ligase (hexadecanoate transport via vectoral Co-A coupling), encoded by WP_066227560.1 or WP_066227562.1 or WP_066229758.1.
- H2O + Palmitoyl-CoA (n-C16:0CoA) → CoA + H+ + Hexadecanoate (n-C16:0) in the cytosol. Fatty-acid-CoA thioesterase (hexadecanoate) (EC 3.1.2.22), encoded by B5V89_RS14505 [WP_066226497_1].
- ATP [cytosol] + CoA [cytosol] + H+ [periplasm] + Hexadecenoate (n-C16:1) [periplasm] → AMP [cytosol] + H+ [cytosol] + Hexadecenoyl-CoA (n-C16:1CoA) [cytosol] + Diphosphate [cytosol]. Fatty-acid-CoA ligase (hexadecenoate transport via vectoral Co-A coupling), encoded by WP_066227560.1 or WP_066227562.1 or WP_066229758.1.
- H2O + Hexadecenoyl-CoA (n-C16:1CoA) → CoA + H+ + Hexadecenoate (n-C16:1) in the cytosol. Fatty-acid-CoA thioesterase (hexadecenoate), encoded by B5V89_RS14505 [WP_066226497_1].
- ATP [cytosol] + CoA [cytosol] + H+ [periplasm] + Octadecanoate (n-C18:0) [periplasm] → AMP [cytosol] + H+ [cytosol] + Diphosphate [cytosol] + Stearoyl-CoA (n-C18:0CoA) [cytosol]. Fatty-acid-CoA ligase (octadecanoate transport via vectoral Co-A coupling), encoded by WP_066227560.1 or WP_066227562.1 or WP_066229758.1.
- ATP [cytosol] + CoA [cytosol] + H+ [periplasm] + Octadecenoate (n-C18:1) [periplasm] → AMP [cytosol] + H+ [cytosol] + Octadecenoyl-CoA (n-C18:1CoA) [cytosol] + Diphosphate [cytosol]. Fatty-acid-CoA ligase (octadecenoate transport via vectoral Co-A coupling), encoded by WP_066227560.1 or WP_066227562.1 or WP_066229758.1.
- ATP [cytosol] + CoA [cytosol] + H+ [periplasm] + Hexanoate (n-C6:0) [periplasm] → AMP [cytosol] + H+ [cytosol] + Hexanoyl-CoA (n-C6:0CoA) [cytosol] + Diphosphate [cytosol]. Fatty-acid-CoA ligase (hexanoate transport via vectoral Co-A coupling), encoded by WP_066227560.1 or WP_066227562.1 or WP_066229758.1.
- ATP [cytosol] + CoA [cytosol] + H+ [periplasm] + Octanoate (n-C8:0) [periplasm] → AMP [cytosol] + H+ [cytosol] + Octanoyl-CoA (n-C8:0CoA) [cytosol] + Diphosphate [cytosol]. Fatty-acid-CoA ligase (octanoate transport via vectoral Co-A coupling), encoded by WP_066227560.1 or WP_066227562.1 or WP_066229758.1.
- Acetyl-CoA + D-Glucosamine 1-phosphate → N-Acetyl-D-glucosamine 1-phosphate + CoA + H+ in the cytosol. Glucosamine-1-phosphate N-acetyltransferase (EC 2.3.1.157), encoded by WP_066232937.1.
- N-Acetyl-D-glucosamine 1-phosphate + H+ + UTP → Diphosphate + UDP-N-acetyl-D-glucosamine in the cytosol. UDP-N-acetylglucosamine diphosphorylase (EC 2.7.7.23), encoded by WP_066232937.1.
- Phosphoenolpyruvate + UDP-N-acetyl-D-glucosamine → Phosphate + UDP-N-acetyl-3-O-(1-carboxyvinyl)-D-glucosamine in the cytosol. UDP-N-acetylglucosamine 1-carboxyvinyltransferase (EC 2.5.1.7), encoded by murA [WP_066231178_1] or WP_066235117.1.
- H+ + NADPH + UDP-N-acetyl-3-O-(1-carboxyvinyl)-D-glucosamine → NADP+ + UDP-N-acetylmuramate in the cytosol. UDP-N-acetylenolpyruvoylglucosamine reductase (EC 1.3.1.98), encoded by WP_066227573.1.
- L-Alanine + ATP + UDP-N-acetylmuramate → ADP + H+ + Phosphate + UDP-N-acetylmuramoyl-L-alanine in the cytosol. UDP-N-acetylmuramoyl-L-alanine synthetase (EC 6.3.2.8), encoded by murC [WP_066226828_1].
- ATP + D-Glutamate + UDP-N-acetylmuramoyl-L-alanine → ADP + H+ + Phosphate + UDP-N-acetylmuramoyl-L-alanyl-D-glutamate in the cytosol. UDP-N-acetylmuramoyl-L-alanyl-D-glutamate synthetase (EC 6.3.2.9), encoded by WP_066230066.1.
- Meso-2,6-Diaminoheptanedioate + ATP + UDP-N-acetylmuramoyl-L-alanyl-D-glutamate → ADP + H+ + Phosphate + UDP-N-acetylmuramoyl-L-alanyl-D-gamma-glutamyl-meso-2,6-diaminopimelate in the cytosol. UDP-N-acetylmuramoyl-L-alanyl-D-glutamyl-meso-2,6-diaminopimelate synthetase (EC 6.3.2.13), encoded by B5V89_RS04890 [WP_066230059_1].
- D-Glucose 1-phosphate + H+ + UTP → Diphosphate + UDPglucose in the cytosol. UTP-glucose-1-phosphate uridylyltransferase (irreversible) (EC 2.7.7.9), encoded by WP_066235727.1.
- H2O + 2 NAD+ + UDPglucose → 3 H+ + 2 NADH + UDP-D-glucuronate in the cytosol. UDPglucose 6-dehydrogenase (EC 1.1.1.22), encoded by WP_084347951.1.
- D-Fructose 6-phosphate + L-Glutamine → D-Glucosamine 6-phosphate + L-Glutamate in the cytosol. Glutamine-fructose-6-phosphate transaminase (EC 2.6.1.16), encoded by WP_066228982.1 or WP_066235736.1.
- D-Glucosamine 1-phosphate ⇌ D-Glucosamine 6-phosphate in the cytosol. Phosphoglucosamine mutase (EC 5.4.2.10), encoded by glmM [WP_066235735_1].
- D-Glutamate ⇌ L-Glutamate in the cytosol. Glutamate racemase (EC 5.1.1.3), encoded by WP_066227117.1 or WP_066232758.1.
- H2O + Two linked disacharide pentapeptide and tripeptide murein units (uncrosslinked, middle of chain) → D-Alanine + Two linked disacharide tetrapeptide and tripeptide murein units (uncrosslinked, middle of chain) in the extracellular space. Murein D,D-carboxypeptidase (murein5p3p) (periplasm) (EC 3.4.16.4), encoded by WP_066228821.1.
- H2O + 1D-myo-Inositol 1-phosphate → Myo-Inositol + Phosphate in the cytosol. Myo-inositol 1-phosphatase (EC 3.1.3.25), encoded by B5V89_RS16365 [WP_066232137_1].
- H2O + Undecaprenyl diphosphate → H+ + Phosphate + Undecaprenyl phosphate in the cytosol. Undecaprenyl-diphosphatase, encoded by B5V89_RS08540 [WP_066229824_1] or WP_066231416.1.
- GDP-D-mannose + H2O → GMP + 2 H+ + D-Mannose 1-phosphate in the cytosol. GDP-mannose phyrophosphatase (EC 3.6.1.21), no gene assigned.
- GDP + H+ + D-Mannose 1-phosphate → GDP-D-mannose + Phosphate in the cytosol. Mannose-1-phosphate guanylyltransferase (GDP) (EC 2.7.7.22), encoded by B5V89_RS12480 [WP_066228137_1].

Genes: WP_066226381.1, WP_066229181.1, WP_066229448.1, WP_066233243.1, WP_066233395.1, WP_066236169.1, WP_066232147.1, B5V89_RS14505, WP_066227560.1, WP_066227562.1, WP_066229758.1, WP_066232937.1, WP_066235727.1, WP_066228982.1, WP_066235736.1, WP_066227117.1, WP_066232758.1, B5V89_RS12480, WP_066228550.1, WP_066228821.1, B5V89_RS16365, WP_066230064.1, glmM, B5V89_RS04890, B5V89_RS04860, murA, WP_066235117.1, B5V89_RS07115, WP_066230066.1, murC, WP_066227573.1, B5V89_RS08540, WP_066231416.1, WP_084347951.1, WP_066236171.1

Subsystem: Cell Envelope Biosynthesis